Butanoate metabolism in Podospora anserina (strain S / ATCC MYA-4624 / DSM 980 / FGSC 10383)
Subsystem of Path2Models BMID000000141072, a genome-scale metabolic model of Podospora anserina (strain S / ATCC MYA-4624 / DSM 980 / FGSC 10383). It holds 19 reactions and 26 genes.
The model assigns no subsystems; reactions are grouped by the KEGG pathway of their KEGG reaction, so a group may be only a fragment of its pathway. Arrows are two-way because the pipeline did not curate directions.

- H2O + crotonoyl-CoA(4-) <=> (S)-3-hydroxybutanoyl-CoA(4-) in the intracellular. (S)-3-Hydroxybutanoyl-CoA hydro-lyase (EC 4.2.1.-, 4.2.1.116, 4.2.1.17, 4.2.1.55), encoded by PODANS_7_10210.
- H(+) + acetoacetyl-CoA(4-) + NADPH <=> (S)-3-hydroxybutanoyl-CoA(4-) + NADP(+) in the intracellular. (S)-3-Hydroxybutanoyl-CoA:NADP+ oxidoreductase (EC 1.1.1.157, 1.1.1.35), encoded by PODANS_2_4980.
- H(+) + NADH(2-) + acetoacetyl-CoA(4-) <=> (S)-3-hydroxybutanoyl-CoA(4-) + NAD(+) in the intracellular. (S)-3-Hydroxybutanoyl-CoA:NAD+ oxidoreductase (EC 1.1.1.157, 1.1.1.211, 1.1.1.35), encoded by PODANS_2_4980.
- 2 H(+) + NADH(2-) + succinate(2-) <=> 4-oxobutanoate + H2O + NAD(+) in the intracellular. Succinate-semialdehyde:NAD+ oxidoreductase (EC 1.2.1.16, 1.2.1.24), encoded by PODANS_1_1980.
- H(+) + NADH(2-) + crotonoyl-CoA(4-) <=> butanoyl-CoA + NAD(+) in the intracellular. Butanoyl-CoA:(acceptor) 2,3-oxidoreductase (EC 1.3.1.44, 1.3.8.1, 1.3.99.2), encoded by PODANS_1_16230 or PODANS_2_10530.
- H(+) + crotonoyl-CoA(4-) + FADH2 <=> H(+) + butanoyl-CoA + FAD in the intracellular. Butanoyl-CoA:oxygen 2-oxidoreductase (EC 1.3.3.6, 1.3.8.1, 1.3.8.7, 1.3.99.-, 1.3.99.2, 1.3.99.3), encoded by PODANS_1_16230 or PODANS_2_10530.
- 2 H(+) + succinate(2-) + NADPH <=> 4-oxobutanoate + H2O + NADP(+) in the intracellular. Succinate-semialdehyde:NADP+ oxidoreductase (EC 1.2.1.16, 1.2.1.79), encoded by PODANS_1_1980.
- 4-oxobutanoate + L-glutamate <=> 4-aminobutanoate + 2-oxoglutarate in the intracellular. 4-aminobutanoate:2-oxoglutarate aminotransferase (EC 2.6.1.19), encoded by PODANS_7_7700.
- H(+) + L-glutamate <=> CO(2) + 4-aminobutanoate in the intracellular. L-glutamate 1-carboxy-lyase (4-aminobutanoate-forming) (EC 4.1.1.15, 4.1.1.19), encoded by PODANS_5_8480 or PODANS_3_9440.
- 4-oxobutanoate + L-alanine zwitterion <=> 4-aminobutanoate + pyruvate in the intracellular. 4-aminobutyrate transaminase (pyruvate dependent) (EC 2.6.1.-, 2.6.1.96), encoded by PODANS_7_7700.
- H(+) + 2 pyruvate <=> CO(2) + 2-acetyllactate in the intracellular. pyruvate:pyruvate acetaldehydetransferase (decarboxylating) (EC 2.2.1.6, 4.1.3.18), encoded by PODANS_3_3200 or PODANS_3_6450.
- H(+) + CO(2) + reduced ferredoxin + acetyl-CoA(4-) <=> CoA + oxidized ferredoxin + pyruvate in the intracellular. pyruvate:ferredoxin 2-oxidoreductase (CoA-acetylating) (EC 1.2.7.-, 1.2.7.1), encoded by PODANS_1_15800 or PODANS_7_10050 or PODANS_3_2310 or PODANS_5_5810.
- CoA + pyruvate <=> acetyl-CoA(4-) + formate in the intracellular. Acetyl-CoA:formate C-acetyltransferase (EC 1.97.1.4, 2.3.1.54), encoded by PODANS_1_15800 or PODANS_7_10050 or PODANS_3_2310 or PODANS_5_5810.
- CoA + acetoacetyl-CoA(4-) <=> 2 acetyl-CoA(4-) in the intracellular. Acetyl-CoA:acetyl-CoA C-acetyltransferase (EC 2.3.1.16, 2.3.1.9), encoded by PODANS_1_8990 or PODANS_6_1590.
- H(+) + CoA + (3S)-3-hydroxy-3-methylglutaryl-CoA(5-) <=> acetoacetyl-CoA(4-) + H2O + acetyl-CoA(4-) in the intracellular. acetyl-CoA:acetoacetyl-CoA C-acetyltransferase (thioester-hydrolysing, carboxymethyl-forming) (EC 2.3.3.10, 4.1.3.5), encoded by PODANS_4_8290.
- acetoacetate + succinyl-CoA(5-) <=> acetoacetyl-CoA(4-) + succinate(2-) in the intracellular. succinyl-CoA:acetoacetate CoA-transferase (EC 2.8.3.5), encoded by PODANS_5_8230 or PODANS_5_3830.
- diphosphate(3-) + acetoacetyl-CoA(4-) + AMP <=> CoA + acetoacetate + ATP in the intracellular. Acetoacetate:CoA ligase (AMP-forming) (EC 6.2.1.16), encoded by PODANS_7_6860 or PODANS_2_8630.
- acetoacetate + acetyl-CoA(4-) <=> (3S)-3-hydroxy-3-methylglutaryl-CoA(5-) in the intracellular. (S)-3-hydroxy-3-methylglutaryl-CoA acetoacetate-lyase (acetyl-CoA-forming) (EC 4.1.3.4), encoded by PODANS_3_9520.
- succinate(2-) + Ubiquinone <=> Ubiquinol + fumarate(2-) in the intracellular. Succinate:ubiquinone oxidoreductase (EC 1.3.5.1), encoded by PODANS_1_3300 or PODANS_1_8920 or PODANS_1_9290 or PODANS_2_7010.

Genes: PODANS_1_3300, PODANS_1_8920, PODANS_1_9290, PODANS_2_7010, PODANS_7_10210, PODANS_1_16230, PODANS_2_10530, PODANS_1_8990, PODANS_6_1590, PODANS_4_8290, PODANS_3_9520, PODANS_5_8230, PODANS_5_3830, PODANS_1_1980, PODANS_7_7700, PODANS_5_8480, PODANS_3_9440, PODANS_3_3200, PODANS_3_6450, PODANS_7_6860, PODANS_2_8630, PODANS_2_4980, PODANS_1_15800, PODANS_7_10050, PODANS_3_2310, PODANS_5_5810